EMBL GEMs Actinomyces hordeovulneris DSM 20732: Pentose phosphate pathway
Organism: Actinomyces hordeovulneris DSM 20732
9 reactions and 8 genes.
The model file names no subsystems; reactions are grouped by the subsystem or pathway that their identifiers have in BiGG, VMH, KEGG or MetaCyc, so a group may be only a fragment of its pathway.

- D-Glucose 6-phosphate + NADP+ <=> 6-phospho-D-glucono-1,5-lactone + H+ + NADPH in the cytosol. Glucose 6-phosphate dehydrogenase (EC 1.1.1.49), encoded by WP_073822989.1.
- 6-phospho-D-glucono-1,5-lactone + H2O => 6-Phospho-D-gluconate + H+ in the cytosol. 6-phosphogluconolactonase (EC 3.1.1.31), encoded by WP_073822985.1.
- 6-Phospho-D-gluconate + NADP+ => CO2 + NADPH + D-Ribulose 5-phosphate in the cytosol. Phosphogluconate dehydrogenase (EC 1.1.1.44), encoded by WP_073826043.1.
- D-Ribulose 5-phosphate <=> D-Xylulose 5-phosphate in the cytosol. Ribulose 5-phosphate 3-epimerase (EC 5.1.3.1), encoded by WP_073823096.1.
- Alpha-D-Ribose 5-phosphate + D-Xylulose 5-phosphate <=> Glyceraldehyde 3-phosphate + Sedoheptulose 7-phosphate in the cytosol. Transketolase (EC 2.2.1.1), encoded by WP_073822991.1.
- D-Erythrose 4-phosphate + D-Xylulose 5-phosphate <=> D-Fructose 6-phosphate + Glyceraldehyde 3-phosphate in the cytosol. Transketolase (EC 2.2.1.1), encoded by WP_073822991.1.
- ATP + Sedoheptulose 7-phosphate => ADP + H+ + Sedoheptulose 1,7-bisphosphate in the cytosol. Phosphofructokinase (s7p) (EC 2.7.1.11), encoded by WP_073822566.1.
- Sedoheptulose 1,7-bisphosphate <=> Dihydroxyacetone phosphate + D-Erythrose 4-phosphate in the cytosol. Sedoheptulose 1,7-bisphosphate D-glyceraldehyde-3-phosphate-lyase (EC 4.1.2.13), encoded by WP_073825898.1.
- Alpha-D-Ribose 5-phosphate <=> D-Ribulose 5-phosphate in the cytosol. Ribose-5-phosphate isomerase (EC 5.3.1.6), encoded by WP_073823548.1.